A KEGG organism pathway
Organism: Rhopalosiphum maidis (corn leaf aphid) (Eukaryotes > Animals > Insects > other Insecta)
The steps and any description are KEGG's general ones. This genome's genes are matched to them by orthology.

[Reaction sequence 1]
(1) D-Fructose 6-phosphate => D-Glucosamine 6-phosphate. L-Glutamine + D-Fructose 6-phosphate <=> L-Glutamate + D-Glucosamine 6-phosphate (R00768, EC 2.6.1.16). Catalysed by glutamine---fructose-6-phosphate transaminase (isomerizing): 113549864.
(2) D-Glucosamine 6-phosphate => N-Acetyl-D-glucosamine 6-phosphate. Acetyl-CoA + D-Glucosamine 6-phosphate <=> CoA + N-Acetyl-D-glucosamine 6-phosphate (R02058, EC 2.3.1.4). Catalysed by glucosamine-phosphate N-acetyltransferase: Gnpnat (113556974).
(3) N-Acetyl-D-glucosamine 6-phosphate <=> N-Acetyl-alpha-D-glucosamine 1-phosphate (R08193, EC 5.4.2.3). Catalysed by phosphoacetylglucosamine mutase: nst (113552060).
(4) N-Acetyl-alpha-D-glucosamine 1-phosphate => UDP-N-acetyl-alpha-D-glucosamine. UTP + N-Acetyl-alpha-D-glucosamine 1-phosphate <=> Diphosphate + UDP-N-acetyl-alpha-D-glucosamine (R00416, EC 2.7.7.23). Catalysed by UDP-N-acetylglucosamine/UDP-N-acetylgalactosamine diphosphorylase: mmy (113560338).

[Reaction sequence 2]
(1) alpha-D-Glucose => alpha-D-Glucose 6-phosphate. ATP + alpha-D-Glucose <=> ADP + alpha-D-Glucose 6-phosphate (R01786, EC 2.7.1.1). Catalysed by hexokinase: 113558811, 113555975, 113550015.
(2) alpha-D-Glucose 6-phosphate <=> D-Glucose 1-phosphate. D-Glucose 1-phosphate <=> alpha-D-Glucose 6-phosphate (R00959, EC 5.4.2.2). Catalysed by phosphoglucomutase: Pgm1 (113555127); phosphoglucomutase / phosphopentomutase: Pgm2a (113550016).
(3) D-Glucose 1-phosphate <=> UDP-glucose. UTP + D-Glucose 1-phosphate <=> Diphosphate + UDP-glucose (R00289, EC 2.7.7.9). Catalysed by UTP--glucose-1-phosphate uridylyltransferase: UGP (113549361).

[Reaction sequence 3]
(1) D-Mannose => D-Mannose 6-phosphate. ATP + D-Mannose <=> ADP + D-Mannose 6-phosphate (R01326, EC 2.7.1.1). Catalysed by hexokinase: 113558811, 113555975, 113550015.
(2) D-Mannose 6-phosphate <=> D-Mannose 1-phosphate (R01818, EC 5.4.2.8). Catalysed by phosphomannomutase: Pmm2 (113554631).
(3) D-Mannose 1-phosphate <=> GDP-mannose. GTP + D-Mannose 1-phosphate <=> Diphosphate + GDP-mannose (R00885, EC 2.7.7.13). Catalysed by mannose-1-phosphate guanylyltransferase: Gmppb (113554539), Gmppa (113556157).

[Reaction sequence 4]
(1) alpha-D-Galactose => alpha-D-Galactose 1-phosphate. ATP + alpha-D-Galactose <=> ADP + alpha-D-Galactose 1-phosphate (R01092, EC 2.7.1.6). Catalysed by galactokinase: 113549523.
(2) alpha-D-Galactose 1-phosphate <=> UDP-alpha-D-galactose. UDP-glucose + alpha-D-Galactose 1-phosphate <=> D-Glucose 1-phosphate + UDP-alpha-D-galactose (R00955, EC 2.7.7.12). Catalysed by UDPglucose--hexose-1-phosphate uridylyltransferase: Galt (113551672).

[Reaction sequence 5 (genes listed for only part of it)]
(1) UDP-glucose => UDP-glucuronate. UDP-glucose + H2O + 2 NAD+ <=> UDP-glucuronate + 2 NADH + 2 H+ (R00286, EC 1.1.1.22). Catalysed by UDPglucose 6-dehydrogenase: sgl (113556280).
(2) UDP-glucuronate => UDP-D-xylose. UDP-glucuronate <=> UDP-D-xylose + CO2 (R01384, EC 4.1.1.35). Catalysed by UDP-glucuronate decarboxylase: Uxs (113553053).
(3) UDP-D-xylose <=> UDP-L-arabinose. Reaction R01473. No gene is listed for this step.

[Further reactions]
- N-Acetyl-alpha-D-galactosamine 1-phosphate <=> UDP-N-acetyl-D-galactosamine. UTP + N-Acetyl-alpha-D-galactosamine 1-phosphate <=> Diphosphate + UDP-N-acetyl-D-galactosamine (R10183, EC 2.7.7.83). Catalysed by UDP-N-acetylglucosamine/UDP-N-acetylgalactosamine diphosphorylase: mmy.
- N-Acetyl-D-glucosamine => N-Acetyl-D-glucosamine 6-phosphate. ATP + N-Acetyl-D-glucosamine <=> ADP + N-Acetyl-D-glucosamine 6-phosphate (R01201, EC 2.7.1.59). Catalysed by N-acetylglucosamine kinase: 113551864.
- D-Fructose 6-phosphate <=> D-Mannose 6-phosphate. D-Mannose 6-phosphate <=> D-Fructose 6-phosphate (R00772, EC 5.3.1.8). Catalysed by mannose-6-phosphate isomerase: Mpi (113551243).
- UDP-glucose <=> UDP-alpha-D-galactose (R00291, EC 5.1.3.2). Catalysed by UDP-glucose 4-epimerase: 113550139, 113551288.
- D-Glucosamine 6-phosphate => D-Fructose 6-phosphate. D-Glucosamine 6-phosphate + H2O <=> D-Fructose 6-phosphate + Ammonia (R00765, EC 3.5.99.6). Catalysed by glucosamine-6-phosphate deaminase: Oscillin (113556134).
- UDP-N-acetyl-alpha-D-glucosamine => Chitin. UDP-N-acetyl-alpha-D-glucosamine + Chitin <=> UDP + Chitin (R02335, EC 2.4.1.16). Catalysed by chitin synthase: kkv (113553811).
- Chitin => N-Acetyl-D-glucosamine. Chitin + H2O <=> N-Acetyl-D-glucosamine + Chitin (R01206, EC 3.2.1.14). Catalysed by chitinase: 113551110, 113554831, 113554654, Cht7 (113551213), 113555586, 113551109.
- N-Acetyl-D-glucosamine 6-phosphate => D-Glucosamine 6-phosphate. N-Acetyl-D-glucosamine 6-phosphate + H2O <=> D-Glucosamine 6-phosphate + Acetate (R02059, EC 3.5.1.25). Catalysed by N-acetylglucosamine-6-phosphate deacetylase: 113551376.
- D-Glucosamine => D-Glucosamine 6-phosphate. ATP + D-Glucosamine <=> ADP + D-Glucosamine 6-phosphate (R01961, EC 2.7.1.1). Catalysed by hexokinase: 113558811, 113555975, 113550015.
- Chitin => Chitobiose. Chitin + H2O <=> Chitobiose + Chitin (R02334, EC 3.2.1.14). Catalysed by chitinase: 113551110, 113554831, 113554654, Cht7, 113555586, 113551109.
- Chitobiose => N-Acetyl-D-glucosamine. Chitobiose + H2O <=> 2 N-Acetyl-D-glucosamine (R00022, EC 3.2.1.52). Catalysed by hexosaminidase: 113552430, 113551769, 113557483, 113556664.
- alpha-D-Glucose 6-phosphate <=> beta-D-Fructose 6-phosphate (R02740, EC 5.3.1.9). Catalysed by glucose-6-phosphate isomerase: Pgi (113547995).
- alpha-D-Glucose 6-phosphate <=> D-Fructose 6-phosphate (R13199, EC 5.3.1.9). Catalysed by glucose-6-phosphate isomerase: Pgi.
- GDP-L-fucose <=> GDP-4-dehydro-6-deoxy-D-mannose. GDP-L-fucose + NADP+ <=> GDP-4-dehydro-6-deoxy-D-mannose + NADPH + H+ (R05692, EC 1.1.1.271). Catalysed by GDP-L-fucose synthase: Gmer (113548032).
- D-Fructose => D-Fructose 6-phosphate. ATP + D-Fructose <=> ADP + D-Fructose 6-phosphate (R00760, EC 2.7.1.1). Catalysed by hexokinase: 113558811, 113555975, 113550015.
- N-Acetyl-D-galactosamine => N-Acetyl-alpha-D-galactosamine 1-phosphate. N-Acetyl-D-galactosamine + ATP <=> N-Acetyl-alpha-D-galactosamine 1-phosphate + ADP (R08967, EC 2.7.1.157). Catalysed by N-acetylgalactosamine kinase: Galk (113551579).

[Other genes on the map]
- NANS (113549718): sialic acid synthase [K05304; EC 2.5.1.56, 2.5.1.57, 2.5.1.132]
- Csas (113556369): N-acylneuraminate cytidylyltransferase A [K21749; EC 2.7.7.43, 2.7.7.92]
- 113551264: NADH-cytochrome b5 reductase 2 isoform X1 [K00326; EC 1.6.2.2]
- 113548221: cytochrome b5 reductase 4 [K00326; EC 1.6.2.2]
- 113548596: NADH-cytochrome b5 reductase-like [K00326; EC 1.6.2.2]
- Gmd (113551762): LOW QUALITY PROTEIN: GDP-mannose 4,6 dehydratase [K01711; EC 4.2.1.47]

This pathway is Amino sugar and nucleotide sugar metabolism - Rhopalosiphum maidis (corn leaf aphid).
KEGG pathway rmd00520
Class: Metabolism > Glycan biosynthesis and metabolism

[Modules complete in this genome]
- UDP-Glc biosynthesis, Glc => UDP-Glc (M00549)
- UDP-Gal biosynthesis, Gal => UDP-Gal (M00554)
- UDP-GlcNAc biosynthesis, eukaryotes, Fru-6P => UDP-GlcNAc (M00892)
- UDP-GlcNAc biosynthesis, GlcNAc => UDP-GlcNAc (M01003)
- GDP-Man biosynthesis, Man => GDP-Man (M01015)
- GDP-Man biosynthesis, Fru-6P => GDP-Man (M01000)
